A KEGG organism pathway
Organism: Nostoc piscinale (Prokaryotes > Bacteria > Cyanobacteriota > Nostoc)
Projected from a reference pathway through KEGG orthologs, so not all of it need apply to this organism.
Only part of this genome's gene assignments is listed here.

## Reactions
- D-Glutamine => D-Glutamate. D-Glutamine + H2O <=> D-Glutamate + Ammonia (R01579, EC 3.5.1.2). Catalysed by glutaminase: ACX27_01640.
- D-Glutamate => UDP-N-acetylmuramoyl-L-alanyl-D-glutamate. ATP + UDP-N-acetylmuramoyl-L-alanine + D-Glutamate <=> ADP + Orthophosphate + UDP-N-acetylmuramoyl-L-alanyl-D-glutamate (R02783, EC 6.3.2.9). Catalysed by UDP-N-acetylmuramoylalanine--D-glutamate ligase: murD (ACX27_12510).
- LL-2,6-Diaminoheptanedioate <=> meso-2,6-Diaminoheptanedioate (R02735, EC 5.1.1.7). Catalysed by diaminopimelate epimerase: ACX27_02640, ACX27_18955.
- meso-2,6-Diaminoheptanedioate => L-Lysine. meso-2,6-Diaminoheptanedioate <=> L-Lysine + CO2 (R00451, EC 4.1.1.20). Catalysed by diaminopimelate decarboxylase: ACX27_05660.

This pathway is D-Amino acid metabolism - Nostoc piscinale.
KEGG pathway npz00470
Class: Metabolism > Metabolism of other amino acids
